# C5-Branched dibasic acid metabolism - Sulfuriferula plumbiphila
KEGG pathway splb00660
Organism: Sulfuriferula plumbiphila (Prokaryotes > Bacteria > Betaproteobacteria > Sulfuriferula)
Derived from the reference map by orthology, which does not show that the pathway is active here.
Class: Metabolism > Carbohydrate metabolism

## Isoleucine biosynthesis, pyruvate => 2-oxobutanoate (module M00535, partly present)
(1) Pyruvate => (R)-2-Methylmalate. Reaction R07399. No gene is listed for this step.
(2) (R)-2-Methylmalate <=> 2-Methylmaleate. (R)-2-Methylmalate <=> 2-Methylmaleate + H2O (R03896, EC 4.2.1.35). Catalysed by 3-isopropylmalate/(R)-2-methylmalate dehydratase large subunit: leuC (SFPGR_10560); 3-isopropylmalate/(R)-2-methylmalate dehydratase small subunit: leuD (SFPGR_10580).
(3) 2-Methylmaleate <=> D-erythro-3-Methylmalate. 2-Methylmaleate + H2O <=> D-erythro-3-Methylmalate (R03898, EC 4.2.1.35). Catalysed by 3-isopropylmalate/(R)-2-methylmalate dehydratase large subunit: leuC; 3-isopropylmalate/(R)-2-methylmalate dehydratase small subunit: leuD.
(4) D-erythro-3-Methylmalate <=> 2-Oxobutanoate. 2-Oxobutanoate + CO2 + NADH + H+ <=> D-erythro-3-Methylmalate + NAD+ (R00994, EC 1.1.1.85). Catalysed by 3-isopropylmalate dehydrogenase: leuB (SFPGR_10590).

## Further reactions
Pyruvate => (S)-2-Acetolactate. (S)-2-Acetolactate + CO2 <=> 2 Pyruvate (R00226, EC 2.2.1.6). Catalysed by acetolactate synthase I/II/III large subunit: ilvB (SFPGR_29170); acetolactate synthase I/III small subunit: ilvH (SFPGR_29160).
Itaconate <=> Itaconyl-CoA. ATP + Itaconate + CoA <=> ADP + Orthophosphate + Itaconyl-CoA (R02404, EC 6.2.1.5). Catalysed by succinyl-CoA synthetase alpha subunit: sucD (SFPGR_13400); succinyl-CoA synthetase beta subunit: sucC (SFPGR_13390).
